Carbohydrate metabolism > starch metabolism > degradation > maltose metabolism > cytosolic alpha-glucan phosphorylase
Glycine max, MapMan bin assignment (MapMan store resource 533)

Identifier: 3.2.3.5.2
Parent bin: Carbohydrate metabolism > starch metabolism > degradation > maltose metabolism

Genes assigned to this bin (3):
- LOC100789789 (alpha-glucan phosphorylase, H isozyme)
- LOC100807501 (alpha-glucan phosphorylase, H isozyme)
- LOC100779066 (glycogen phosphorylase 1)
